Phytohormone action > auxin > transport > polar auxin transport > regulatory protein (BIG)
Lolium perenne, MapMan bin assignment (PLAZA 5.0)

Identifier: 11.2.4.1.3
Parent bin: Phytohormone action > auxin > transport > polar auxin transport

Genes assigned to this bin (1):
- V3.Lp_chr5_0G10224
